Pathway: Phosphonate and phosphinate metabolism - Psittacula echo (Mauritius parakeet)
KEGG pathway pech00440
Organism: Psittacula echo (Mauritius parakeet) (Eukaryotes > Animals > Birds > Psittaciformes)
The steps and any description are KEGG's general ones. This genome's genes are matched to them by orthology.
Only part of this genome's gene assignments is listed here.
Class: Metabolism > Metabolism of other amino acids

Reactions
- 2-Aminoethylphosphonate => CMP-2-aminoethylphosphonate. CTP + 2-Aminoethylphosphonate <=> Diphosphate + CMP-2-aminoethylphosphonate (R04247, EC 2.7.7.14). Catalysed by ethanolamine-phosphate cytidylyltransferase: PCYT2 (308227263).
- N-Trimethyl-2-aminoethylphosphonate => CMP-N-trimethyl-2-aminoethylphosphonate. CTP + N-Trimethyl-2-aminoethylphosphonate <=> Diphosphate + CMP-N-trimethyl-2-aminoethylphosphonate (R02590, EC 2.7.7.15). Catalysed by choline-phosphate cytidylyltransferase: PCYT1B (308218542).
